Multi-process regulation > TOR (Target Of Rapamycin) signalling > TOR kinase substrates > S6K-dependent protein translation regulator (MRF)
Aquilegia oxysepala, MapMan bin assignment (PLAZA 5.0)

Identifier: 27.10.2.2
Parent bin: Multi-process regulation > TOR (Target Of Rapamycin) signalling > TOR kinase substrates

Genes assigned to this bin (2):
- Aqoxy5G03621
- Aqoxy6G00457
